Organism: Rattus rattus
Source: Rat Genome Database Pathway Ontology annotations
Evidence codes: ISO sequence orthology

Genes annotated directly: ISO from SMPDB (25):
- Adra1a (adrenoceptor alpha 1A)
- Atp1a1 (ATPase Na+/K+ transporting subunit alpha 1)
- Atp1a3 (ATPase Na+/K+ transporting subunit alpha 3)
- Atp1b1 (ATPase Na+/K+ transporting subunit beta 1)
- Atp1b2 (ATPase Na+/K+ transporting subunit beta 2)
- Atp1b3 (ATPase Na+/K+ transporting subunit beta 3)
- Atp1b4 (ATPase Na+/K+ transporting family member beta 4)
- Cacna1a (calcium voltage-gated channel subunit alpha1 A)
- Cacna2d2 (calcium voltage-gated channel auxiliary subunit alpha2delta 2)
- Cacnb1 (calcium voltage-gated channel auxiliary subunit beta 1)
- Chrna4 (cholinergic receptor nicotinic alpha 4 subunit)
- Chrnb2 (cholinergic receptor nicotinic beta 2 subunit)
- Drd1 (dopamine receptor D1)
- Fxyd2 (FXYD domain containing ion transport regulator 2)
- Grin1 (glutamate ionotropic receptor NMDA type subunit 1)
- Grin2a (glutamate ionotropic receptor NMDA type subunit 2A)
- Grin3a (glutamate ionotropic receptor NMDA type subunit 3A)
- Htr1a (5-hydroxytryptamine receptor 1A)
- Kcnip2 (potassium voltage-gated channel interacting protein 2)
- Oprm1 (opioid receptor mu 1)
- Pcsk2 (proprotein convertase subtilisin/kexin type 2)
- Pomc (proopiomelanocortin)
- Scn10a (sodium voltage-gated channel alpha subunit 10)
- Scn1b (sodium voltage-gated channel beta subunit 1)
- Slc6a4 (solute carrier family 6 member 4)

Pathway: escitalopram pharmacodynamics pathway
The pathway of escitalopram-target interaction and of the biochemical or physiological responses to drug. The drug is used in the treatment of major depressive disorders and its effect results from selective inhibition of serotonin reuptake. Genetic variations can cause differences in the response of the organism to the drug.
Identifier: PW:0002051
Parent terms: is a escitalopram drug pathway
